A KEGG organism pathway
Organism: Cervus canadensis (wapiti) (Eukaryotes > Animals > Mammals > Artiodactyla)
Derived from the reference map by orthology, which does not show that the pathway is active here.

Reaction sequence 1
1. Choline => Choline phosphate. ATP + Choline <=> ADP + Choline phosphate (R01021, EC 2.7.1.32). Catalysed by choline/ethanolamine kinase: CHKA (122430830), CHKB (122423459).
2. Choline phosphate => CDP-choline. CTP + Choline phosphate <=> Diphosphate + CDP-choline (R01890, EC 2.7.7.15). Catalysed by choline-phosphate cytidylyltransferase: 122434770, 122435493, PCYT1A (122444670).
3. CDP-choline => Phosphatidylcholine. CDP-choline + 1,2-Diacyl-sn-glycerol <=> CMP + Phosphatidylcholine (R01321, EC 2.7.8.2). Catalysed by diacylglycerol cholinephosphotransferase: CHPT1 (122423408); choline/ethanolamine phosphotransferase: CEPT1 (122436550).

Reaction sequence 2
1. Phosphatidylethanolamine => Phosphatidyl-N-methylethanolamine. S-Adenosyl-L-methionine + Phosphatidylethanolamine <=> S-Adenosyl-L-homocysteine + Phosphatidyl-N-methylethanolamine (R02056, EC 2.1.1.17). Catalysed by phosphatidylethanolamine/phosphatidyl-N-methylethanolamine N-methyltransferase: PEMT (122443855).
2. Phosphatidyl-N-methylethanolamine => Phosphatidyl-N-dimethylethanolamine. S-Adenosyl-L-methionine + Phosphatidyl-N-methylethanolamine <=> S-Adenosyl-L-homocysteine + Phosphatidyl-N-dimethylethanolamine (R03424, EC 2.1.1.71). Catalysed by phosphatidylethanolamine/phosphatidyl-N-methylethanolamine N-methyltransferase: PEMT.
3. Phosphatidyl-N-dimethylethanolamine => Phosphatidylcholine. S-Adenosyl-L-methionine + Phosphatidyl-N-dimethylethanolamine <=> S-Adenosyl-L-homocysteine + Phosphatidylcholine (R01320, EC 2.1.1.71). Catalysed by phosphatidylethanolamine/phosphatidyl-N-methylethanolamine N-methyltransferase: PEMT.

Reaction sequence 3
1. Ethanolamine => Ethanolamine phosphate. ATP + Ethanolamine <=> ADP + Ethanolamine phosphate (R01468, EC 2.7.1.82). Catalysed by ethanolamine kinase: ETNK1 (122423273), ETNK2 (122451912); choline/ethanolamine kinase: CHKA, CHKB.
2. Ethanolamine phosphate => CDP-ethanolamine. CTP + Ethanolamine phosphate <=> Diphosphate + CDP-ethanolamine (R02038, EC 2.7.7.14). Catalysed by ethanolamine-phosphate cytidylyltransferase: PCYT2 (122438569).
3. CDP-ethanolamine => Phosphatidylethanolamine. CDP-ethanolamine + 1,2-Diacyl-sn-glycerol <=> CMP + Phosphatidylethanolamine (R02057, EC 2.7.8.1). Catalysed by ethanolaminephosphotransferase: SELENOI (122441974); choline/ethanolamine phosphotransferase: CEPT1.

Reaction sequence 4 (genes listed for only part of it)
1. Phosphatidate => CDP-diacylglycerol. CTP + Phosphatidate <=> Diphosphate + CDP-diacylglycerol (R01799, EC 2.7.7.41). Catalysed by phosphatidate cytidylyltransferase: CDS2 (122448830), CDS1 (122428316).
2. CDP-diacylglycerol => Phosphatidylserine. Reaction R01800. No gene is listed for this step.
3. Phosphatidylserine => Phosphatidylethanolamine. Phosphatidylserine <=> Phosphatidylethanolamine + CO2 (R02055, EC 4.1.1.65). Catalysed by phosphatidylserine decarboxylase: PISD (122420631).

Further reactions
  Choline => Acetylcholine. Acetyl-CoA + Choline <=> CoA + Acetylcholine (R01023, EC 2.3.1.6). Catalysed by choline O-acetyltransferase: CHAT (122446180).
  Acetylcholine => Choline. Acetylcholine + H2O <=> Choline + Acetate (R01026, EC 3.1.1.7). Catalysed by acetylcholinesterase: ACHE (122433510).
  Choline phosphate => Choline. Choline phosphate + H2O <=> Choline + Orthophosphate (R06871, EC 3.1.3.75). Catalysed by phosphoethanolamine/phosphocholine phosphatase: PHOSPHO1 (122443006).
  Phosphatidylcholine => Phosphatidate. Phosphatidylcholine + H2O <=> Phosphatidate + Choline (R01310, EC 3.1.4.4). Catalysed by phospholipase D1/2: PLD2 (122446442), PLD1 (122444937); phospholipase D3/4: PLD3 (122421746), PLD4 (122455075).
  Phosphatidate => 1,2-Diacyl-sn-glycerol. Phosphatidate + H2O <=> 1,2-Diacyl-sn-glycerol + Orthophosphate (R02239, EC 3.1.3.4). Catalysed by phospholipid phosphatase: 122440305, PLPP1 (122454272), PLPP3 (122436919); phosphatidate phosphatase LPIN: LPIN3 (122448706), LPIN1 (122442060), LPIN2 (122425885), 122423757; diacylglycerol diphosphate phosphatase / phosphatidate phosphatase: PLPP5 (122432232), PLPP4 (122446750).
  1,2-Diacyl-sn-glycerol => Phosphatidate. ATP + 1,2-Diacyl-sn-glycerol <=> ADP + Phosphatidate (R02240, EC 2.7.1.107). Catalysed by diacylglycerol kinase (ATP): DGKI (122438692), DGKH (122447554), DGKZ (122449501), DGKE (122451030), DGKK (122435554), DGKA (122427273), DGKG (122444826), 122436954, DGKD (122437276), DGKQ (122428477), DGKB (122438155).
  Phosphatidylcholine => 1-Acyl-sn-glycero-3-phosphocholine. Phosphatidylcholine + H2O <=> 1-Acyl-sn-glycero-3-phosphocholine + Fatty acid (R01315, EC 3.1.1.4). Catalysed by secretory phospholipase A2: PLA2G12A (122422183), 122432869, PLA2G3 (122420682), PLA2G1B (122422601), PLA2G2E (122426660), 122426622, 122426623, 122426832, PLA2G5 (122426707), PLA2G2D (122426817), PLA2G2F (122426343), PLA2G2C (122426670), PLA2G12B (122446113); phospholipase B1, membrane-associated: PLB1 (122441912); cytosolic phospholipase A2: PLA2G4A (122452049), PLA2G4B (122443430), PLA2G4E (122443435), PLA2G4D (122444120), PLA2G4F (122444121); calcium-independent phospholipase A2: PLA2G6 (122423634); HRAS-like suppressor 3: 122430747, 122431107.
  1-Acyl-sn-glycero-3-phosphocholine => Phosphatidylcholine. Acyl-CoA + 1-Acyl-sn-glycero-3-phosphocholine <=> CoA + Phosphatidylcholine (R01318, EC 2.3.1.23). Catalysed by lysophosphatidylcholine acyltransferase / lyso-PAF acetyltransferase: LPCAT2 (122420085), LPCAT1 (122454289), 122436699; lysophospholipid acyltransferase: LPCAT4 (122443328); lysophospholipid acyltransferase 5: LPCAT3 (122423317).
  Phosphatidylcholine => 2-Acyl-sn-glycero-3-phosphocholine. Phosphatidylcholine + H2O <=> 2-Acyl-sn-glycero-3-phosphocholine + Fatty acid (R01316, EC 3.1.1.32). Catalysed by HRAS-like suppressor 3: 122430747, 122431107.
  Phosphatidylcholine => 1-Acyl-sn-glycero-3-phosphocholine. Phosphatidylcholine + Sterol <=> 1-Acyl-sn-glycero-3-phosphocholine + Steryl ester (R02114, EC 2.3.1.43). Catalysed by lecithin-cholesterol acyltransferase: LCAT (122421343).
  1-Acyl-sn-glycero-3-phosphocholine => sn-Glycero-3-phosphocholine. 1-Acyl-sn-glycero-3-phosphocholine + H2O <=> sn-Glycero-3-phosphocholine + Fatty acid (R02746, EC 3.1.1.5). Catalysed by lysophospholipase I: LYPLA1 (122450854); lysophospholipase III: PLA2G15 (122420855); phospholipase B1, membrane-associated: PLB1; lysophospholipid hydrolase: PNPLA6 (122440363), 122442434.
  sn-Glycero-3-phosphocholine => sn-Glycerol 3-phosphate + Choline. sn-Glycero-3-phosphocholine + H2O <=> Choline + sn-Glycerol 3-phosphate (R01030, EC 3.1.4.2). Catalysed by glycerophosphocholine phosphodiesterase GPCPD1: GPCPD1 (122447808).
  sn-Glycerol 3-phosphate <=> Glycerone phosphate. sn-Glycerol 3-phosphate + NAD+ <=> Glycerone phosphate + NADH + H+ (R00842, EC 1.1.1.8). Catalysed by glycerol-3-phosphate dehydrogenase (NAD+): 122422929, GPD1L (122424514), GPD1 (122427694).
  Glycerone phosphate => Acylglycerone phosphate. Acyl-CoA + Glycerone phosphate <=> CoA + Acylglycerone phosphate (R01013, EC 2.3.1.42). Catalysed by glyceronephosphate O-acyltransferase: GNPAT (122446668), 122452127.
  1-Acyl-sn-glycerol 3-phosphate => Phosphatidate. Phosphatidate + CoA <=> 1-Acyl-sn-glycerol 3-phosphate + Acyl-CoA (R02241, EC 2.3.1.51). Catalysed by lysophosphatidate acyltransferase: AGPAT2 (122442348), AGPAT1 (122429910); lysocardiolipin and lysophospholipid acyltransferase: LCLAT1 (122441898); lysophospholipid acyltransferase 1/2: MBOAT2 (122442091), 122454455, MBOAT1 (122429542); lysophosphatidic acid acyltransferase / lysophosphatidylinositol acyltransferase: AGPAT4 (122434126), AGPAT3 (122445400); lysophosphatidiate acyltransferase: AGPAT5 (122432406).
  sn-Glycerol 3-phosphate <=> Glycerone phosphate. sn-Glycerol 3-phosphate + FAD <=> Glycerone phosphate + FADH2 (R00848, EC 1.1.5.3). Catalysed by glycerol-3-phosphate dehydrogenase: GPD2 (122453845).
  sn-Glycerol 3-phosphate => 1-Acyl-sn-glycerol 3-phosphate. sn-Glycerol 3-phosphate + Acyl-CoA <=> 1-Acyl-sn-glycerol 3-phosphate + CoA (R00851, EC 2.3.1.15). Catalysed by glycerol-3-phosphate O-acyltransferase 1/2: GPAT2 (122441354), GPAM (122446034); glycerol-3-phosphate O-acyltransferase 3/4: GPAT4 (122432237), GPAT3 (122428275).
  CDP-glycerol => sn-Glycerol 3-phosphate. CDP-glycerol + H2O <=> CMP + sn-Glycerol 3-phosphate (R00855, EC 3.6.1.16). Catalysed by manganese-dependent ADP-ribose/CDP-alcohol diphosphatase: ADPRM (122445103).
  Phosphatidylcholine => Phosphatidylserine. Phosphatidylcholine + L-Serine <=> Phosphatidylserine + Choline (R07377). Catalysed by phosphatidylserine synthase 1: PTDSS1 (122450810).
  Phosphatidylserine => 2-Acyl-sn-glycero-3-phosphoserine. Phosphatidylserine + H2O <=> 2-Acyl-sn-glycero-3-phosphoserine + Fatty acid (R04034, EC 3.1.1.111, 3.1.1.32). Catalysed by phosphatidylserine sn-1 acylhydrolase: PLA1A (122445582); HRAS-like suppressor 3: 122430747, 122431107.
  2-Acyl-sn-glycero-3-phosphocholine => sn-Glycero-3-phosphocholine. 2-Acyl-sn-glycero-3-phosphocholine + H2O <=> sn-Glycero-3-phosphocholine + Fatty acid (R02747, EC 3.1.1.5). Catalysed by lysophospholipase II: LYPLA2 (122426208); phospholipase B1, membrane-associated: PLB1; lysophospholipid hydrolase: PNPLA6, 122442434.
  Phosphatidylethanolamine => Phosphatidate. Phosphatidylethanolamine + H2O <=> Ethanolamine + Phosphatidate (R02051, EC 3.1.4.4). Catalysed by phospholipase D1/2: PLD2, PLD1; phospholipase D3/4: PLD3, PLD4.
  Ethanolamine phosphate => Acetaldehyde. Ethanolamine phosphate + H2O <=> Acetaldehyde + Ammonia + Orthophosphate (R00748, EC 4.2.3.2). Catalysed by ethanolamine-phosphate phospho-lyase: ETNPPL (122422331).
  Ethanolamine phosphate => Ethanolamine. Ethanolamine phosphate + H2O <=> Ethanolamine + Orthophosphate (R06870, EC 3.1.3.75). Catalysed by phosphoethanolamine/phosphocholine phosphatase: PHOSPHO1.
  Phosphatidylethanolamine => 1-Acyl-sn-glycero-3-phosphoethanolamine. Phosphatidylethanolamine + H2O <=> 1-Acyl-sn-glycero-3-phosphoethanolamine + Fatty acid (R02053, EC 3.1.1.4). Catalysed by secretory phospholipase A2: PLA2G12A, 122432869, PLA2G3, PLA2G1B, PLA2G2E, 122426622, 122426623, 122426832, PLA2G5, PLA2G2D, PLA2G2F, PLA2G2C, PLA2G12B; phospholipase B1, membrane-associated: PLB1; cytosolic phospholipase A2: PLA2G4A, PLA2G4B, PLA2G4E, PLA2G4D, PLA2G4F; calcium-independent phospholipase A2: PLA2G6; HRAS-like suppressor 3: 122430747, 122431107.
  1-Acyl-sn-glycero-3-phosphoethanolamine => sn-Glycero-3-phosphoethanolamine. 1-Acyl-sn-glycero-3-phosphoethanolamine + H2O <=> Fatty acid + sn-Glycero-3-phosphoethanolamine (R03416, EC 3.1.1.5). Catalysed by lysophospholipase I: LYPLA1; phospholipase B1, membrane-associated: PLB1; lysophospholipid hydrolase: PNPLA6, 122442434.
  sn-Glycero-3-phosphoethanolamine => Ethanolamine + sn-Glycerol 3-phosphate. sn-Glycero-3-phosphoethanolamine + H2O <=> Ethanolamine + sn-Glycerol 3-phosphate (R01470, EC 3.1.4.2). Catalysed by glycerophosphocholine phosphodiesterase GPCPD1: GPCPD1.
  1-Acyl-sn-glycero-3-phosphoethanolamine => Phosphatidylethanolamine. Phosphatidylethanolamine + CoA <=> 1-Acyl-sn-glycero-3-phosphoethanolamine + Acyl-CoA (R04480, EC 2.3.1.23). Catalysed by lysophospholipid acyltransferase: LPCAT4; lysophospholipid acyltransferase 5: LPCAT3; lysophospholipid acyltransferase 1/2: MBOAT2, 122454455, MBOAT1.
  Phosphatidylethanolamine => 2-Acyl-sn-glycero-3-phosphoethanolamine. Phosphatidylethanolamine + H2O <=> 2-Acyl-sn-glycero-3-phosphoethanolamine + Fatty acid (R02054, EC 3.1.1.32). Catalysed by HRAS-like suppressor 3: 122430747, 122431107.
  2-Acyl-sn-glycero-3-phosphoethanolamine => sn-Glycero-3-phosphoethanolamine. 2-Acyl-sn-glycero-3-phosphoethanolamine + H2O <=> Fatty acid + sn-Glycero-3-phosphoethanolamine (R03417, EC 3.1.1.5). Catalysed by lysophospholipase II: LYPLA2; phospholipase B1, membrane-associated: PLB1; lysophospholipid hydrolase: PNPLA6, 122442434.
  Phosphatidylethanolamine => Phosphatidylserine. Phosphatidylethanolamine + L-Serine <=> Phosphatidylserine + Ethanolamine (R07376, EC 2.7.8.29). Catalysed by phosphatidylserine synthase 2: PTDSS2 (122430583).
  CDP-diacylglycerol => Phosphatidylglycerophosphate. CDP-diacylglycerol + sn-Glycerol 3-phosphate <=> CMP + Phosphatidylglycerophosphate (R01801, EC 2.7.8.5). Catalysed by CDP-diacylglycerol---glycerol-3-phosphate 3-phosphatidyltransferase: PGS1 (122437715).
  CDP-diacylglycerol + Phosphatidylglycerol => Cardiolipin. Phosphatidylglycerol + CDP-diacylglycerol <=> Cardiolipin + CMP (R02030, EC 2.7.8.41). Catalysed by cardiolipin synthase (CMP-forming): CRLS1 (122448741).
  Monolysocardiolipin => Cardiolipin. Acyl-CoA + Monolysocardiolipin <=> CoA + Cardiolipin (R09037, EC 2.3.1.-). Catalysed by monolysocardiolipin acyltransferase: TAFAZZIN (122435219); lysocardiolipin and lysophospholipid acyltransferase: LCLAT1.
  CDP-diacylglycerol => 1-Phosphatidyl-D-myo-inositol. CDP-diacylglycerol + myo-Inositol <=> CMP + 1-Phosphatidyl-D-myo-inositol (R01802, EC 2.7.8.11). Catalysed by CDP-diacylglycerol--inositol 3-phosphatidyltransferase: CDIPT (122433360).
  1-Acylglycerophosphoinositol => 1-Phosphatidyl-D-myo-inositol. Acyl-CoA + 1-Acylglycerophosphoinositol <=> CoA + 1-Phosphatidyl-D-myo-inositol (R09034, EC 2.3.1.-). Catalysed by lysocardiolipin and lysophospholipid acyltransferase: LCLAT1; lysophospholipid acyltransferase 7: MBOAT7 (122421161); lysophosphatidic acid acyltransferase / lysophosphatidylinositol acyltransferase: AGPAT4, AGPAT3.
  1-Acyl-sn-glycero-3-phosphoserine => Phosphatidylserine. Acyl-CoA + 1-Acyl-sn-glycero-3-phosphoserine <=> CoA + Phosphatidylserine (R09035, EC 2.3.1.-). Catalysed by lysophospholipid acyltransferase: LPCAT4; lysophospholipid acyltransferase 5: LPCAT3; lysophospholipid acyltransferase 1/2: MBOAT2, 122454455, MBOAT1.
  1-Acyl-sn-glycero-3-phosphoglycerol => Phosphatidylglycerol. Acyl-CoA + 1-Acyl-sn-glycero-3-phosphoglycerol <=> CoA + Phosphatidylglycerol (R09036, EC 2.3.1.-). Catalysed by lysophosphatidylcholine acyltransferase / lyso-PAF acetyltransferase: LPCAT2, LPCAT1, 122436699; lysophospholipid acyltransferase: LPCAT4; lysocardiolipin and lysophospholipid acyltransferase: LCLAT1; lysophosphatidylglycerol acyltransferase 1: LPGAT1 (122451786).

Name of this pathway: Glycerophospholipid metabolism - Cervus canadensis (wapiti)
KEGG pathway ccad00564
Class: Metabolism > Lipid metabolism

Modules complete in this genome
  Phosphatidylcholine (PC) biosynthesis, choline => PC (M00090)
  Phosphatidylcholine (PC) biosynthesis, PE => PC (M00091)
  Phosphatidylethanolamine (PE) biosynthesis, ethanolamine => PE (M00092)
